Coenzyme metabolism > chlorophyll metabolism > chlorophyll biosynthesis > protochlorophyllide oxidoreductase (POR) activities
Dioscorea dumetorum, MapMan bin assignment (PLAZA 5.0)

Identifier: 7.13.1.4
Parent bin: Coenzyme metabolism > chlorophyll metabolism > chlorophyll biosynthesis
Child terms with annotated genes: Coenzyme metabolism > chlorophyll metabolism > chlorophyll biosynthesis > protochlorophyllide oxidoreductase (POR) activities > light-dependent POR (1); Coenzyme metabolism > chlorophyll metabolism > chlorophyll biosynthesis > protochlorophyllide oxidoreductase (POR) activities > light-dependent POR chaperone (CPP1) (4)

Coenzyme metabolism > chlorophyll metabolism > chlorophyll biosynthesis > protochlorophyllide oxidoreductase (POR) activities > light-dependent POR (1):
DDU273G0286

Coenzyme metabolism > chlorophyll metabolism > chlorophyll biosynthesis > protochlorophyllide oxidoreductase (POR) activities > light-dependent POR chaperone (CPP1) (4):
DDU478G0011 DDU019G0014 DDU477G0230 DDU102G0077
